MapMan bin: RNA processing > organelle machinery > plastidial mRNA stabilisation > ribonucleoprotein (CP31)
Species: Sequoiadendron giganteum
Database: MapMan bin assignment (PLAZA 5.0)
Identifier: 16.11.2.2
Parent bin: RNA processing > organelle machinery > plastidial mRNA stabilisation

Genes assigned to this bin (1):
- SEGI_32387
